One subsystem of 16bestgem Nannochloropsis gaditana, a genome-scale metabolic model of Microchloropsis gaditana: 4 reactions and 7 genes.

1. gtp cyclohydrolase ii
   4 H2O + GTP → 3 H+ + 2 phosphate + 2,5-diamino-6-(5-phospho-D-ribosylamino)pyrimidin-4(3H)-one + formate  (cytosol)
   Genes: (Naga_100080g22) or (Naga_100071g6) or (Naga_100158g13) or (Naga_100002g158) or (Naga_100250g5) or (Naga_100028g40)

2. 2,5-Diamino-6-hydroxy-4-(5-phosphoribosylamino)-pyrimidine
   H+ + H2O + 2,5-diamino-6-(5-phospho-D-ribosylamino)pyrimidin-4(3H)-one → 5-amino-6-(5-phospho-D-ribosylamino)uracil + ammonium  (cytosol)
   Genes: (Naga_100002g158) or (Naga_100028g40)

3. 5-amino-6-(5-phosphoribitylamino)uracil:NADP+ 1'-oxidoreductase
   5-amino-6-(5-phospho-D-ribosylamino)uracil + NADPH + H+ → 5-amino-6-(5-phospho-D-ribitylamino)uracil + NADP+  (cytosol)
   Genes: (Naga_100002g158) or (Naga_100028g40)

4. pyrimidine phosphatase
   5-amino-6-(5-phospho-D-ribitylamino)uracil + H2O → 5-amino-6-(D-ribitylamino)uracil + phosphate  (cytosol)
   Genes: Naga_100029g9

Subsystem: toxoflavin biosynthesis